Archaeosine-tRNA biosynthesis in Methanobrevibacter woesei

Class: tRNA modification. Proteins placed by automatic annotation (unreviewed entries).

Member: tRNA-guanine(15) transglycosylase (EC 2.4.2.48). Genes: tgt (MBBWO_01930, A0A2U1S9B5)
  guanosine(15) in tRNA + 7-cyano-7-carbaguanine = 7-cyano-7-carbaguanosine(15) in tRNA + guanine [RHEA:43164]
